NAD biosynthesis in Verrucomicrobium spinosum DSM 4136 JCM 18804

Genome GCF_000172155.1 (Verrucomicrobiota); 8 of 9 orthologous groups present.

- NadB, Aspartate oxidase (COG0029; EC 1.4.3.16): VSP_RS28480 (WP_009965016.1, 533 aa)
  L-aspartate + O2 = iminosuccinate + H2O2
- NadA, Quinolinate synthase (COG0379; EC 2.5.1.72): VSP_RS21435 (WP_009963262.1, 313 aa)
  iminosuccinate + dihydroxyacetone phosphate = quinolinate + phosphate + 2 H2O + H(+)
- NadC, Nicotinate-nucleotide pyrophosphorylase (COG0157; EC 2.4.2.19): VSP_RS43655 (WP_198141213.1, 175 aa), VSP_RS43660 (WP_009963574.1, 109 aa)
  nicotinate beta-D-ribonucleotide + CO2 + diphosphate = quinolinate + 5-phospho-alpha-D-ribose 1-diphosphate + 2 H(+)
- NadD, Nicotinate mononucleotide adenylyltransferase (COG1057; EC 2.7.7.18): VSP_RS39475 (WP_009961561.1, 460 aa)
  nicotinate beta-D-ribonucleotide + ATP + H(+) = deamido-NAD(+) + diphosphate
- NadE, NAD+ synthase (COG0171; EC 6.3.1.5): VSP_RS14755 (WP_009961520.1, 543 aa)
  deamido-NAD(+) + NH4(+) + ATP = AMP + diphosphate + NAD(+) + H(+)
- NadR, Nicotinamide mononucleotide adenylyltransferase (COG1056; EC 2.7.7.1): VSP_RS00420 (WP_009957985.1, 347 aa)
  beta-nicotinamide D-ribonucleotide + ATP + H(+) = diphosphate + NAD(+)
- PncC, Nicotinamide mononucleotide deamidase (COG1546; EC 3.5.1.42): VSP_RS13050 (WP_009961115.1, 418 aa)
  beta-nicotinamide D-ribonucleotide + H2O = nicotinate beta-D-ribonucleotide + NH4(+)
- NadR3, Ribosylnicotinamide kinase (COG3172; EC 2.7.1.22): VSP_RS00420 (WP_009957985.1, 347 aa)
  beta-nicotinamide D-riboside + ATP = beta-nicotinamide D-ribonucleotide + ADP + H(+)
Not found in this genome: PncB (COG1488)
